FAD biosynthesis in Haloferax mucosum ATCC BAA-1512

Class: Cofactor biosynthesis. Proteins placed by automatic annotation (unreviewed entries).

Sub-pathway: FAD from FMN
Step 1 of 1: FAD synthase (EC 2.7.7.2). Genes: ribL (C440_14629, M0I6S8)
  FMN + ATP + H(+) = FAD + diphosphate [RHEA:17237]
